Organism: Chondrus crispus
Source: MapMan bin assignment (Mercator4 X4, Ensembl Plants 39)

Genes assigned to this bin (1):
- CHC_T00010206001 (40S ribosomal protein SA)

MapMan bin: Protein biosynthesis > cytosolic ribosome > small subunit (SSU) > SSU proteome > RPSa component
Identifier: 17.1.2.1.1
Parent bin: Protein biosynthesis > cytosolic ribosome > small subunit (SSU) > SSU proteome
